L-serine biosynthesis in Gillisella terrae

Class: Amino-acid biosynthesis. Proteins placed by automatic annotation (unreviewed entries).

Sub-pathway: L-serine from 3-phospho-D-glycerate
Step 1 of 3: phosphoglycerate dehydrogenase (EC 1.1.1.95). Genes: E6C51_00290 (A0A4S4A514)
  (2R)-3-phosphoglycerate + NAD(+) = 3-phosphooxypyruvate + NADH + H(+) [RHEA:12641]
Step 2 of 3: phosphoserine transaminase (EC 2.6.1.52). Genes: E6C51_00285 (A0A4S4A530)
  O-phospho-L-serine + 2-oxoglutarate = 3-phosphooxypyruvate + L-glutamate [RHEA:14329]
Step 3 of 3: phosphoserine phosphatase (EC 3.1.3.3). Genes: serB (E6C51_02305, A0A4S4A6C4)
  O-phospho-D-serine + H2O = D-serine + phosphate [RHEA:24873]
  O-phospho-L-serine + H2O = L-serine + phosphate [RHEA:21208]
